Trehalose biosynthesis in Maribellus comscasis

Class: Glycan biosynthesis. Proteins placed by automatic annotation (unreviewed entries).

Member: alpha,alpha-trehalose-phosphate synthase (UDP-forming) (EC 2.4.1.15). Genes: GM418_22465 (A0A6I6K454)
  D-glucose 6-phosphate + UDP-alpha-D-glucose = alpha,alpha-trehalose 6-phosphate + UDP + H(+) [RHEA:18889]
